Organism: Chlamydia serpentis. Proteins placed by automatic annotation (unreviewed entries).

Sub-pathway: 2-hydroxy-3-oxobutyl phosphate from D-ribulose 5-phosphate
Step 1 of 1: 3,4-dihydroxy-2-butanone-4-phosphate synthase (EC 4.1.99.12); GTP cyclohydrolase II (EC 3.5.4.25). Genes: ribBA (C10C_0842, A0A2R8FC42)
  D-ribulose 5-phosphate = (2S)-2-hydroxy-3-oxobutyl phosphate + formate + H(+) [RHEA:18457]
  GTP + 4 H2O = 2,5-diamino-6-hydroxy-4-(5-phosphoribosylamino)-pyrimidine + formate + 2 phosphate + 3 H(+) [RHEA:23704]

Sub-pathway: 5-amino-6-(D-ribitylamino)uracil from GTP
Step 2 of 4: diaminohydroxyphosphoribosylaminopyrimidine deaminase (EC 3.5.4.26); 5-amino-6-(5-phosphoribosylamino)uracil reductase (EC 1.1.1.193). Genes: ribD (C10C_0841, A0A2R8FC50)
  2,5-diamino-6-hydroxy-4-(5-phosphoribosylamino)-pyrimidine + H2O + H(+) = 5-amino-6-(5-phospho-D-ribosylamino)uracil + NH4(+) [RHEA:21868]
  5-amino-6-(5-phospho-D-ribitylamino)uracil + NADP(+) = 5-amino-6-(5-phospho-D-ribosylamino)uracil + NADPH + H(+) [RHEA:17845]

Sub-pathway: riboflavin from 2-hydroxy-3-oxobutyl phosphate and 5-amino-6-(D-ribitylamino)uracil
Step 1 of 2: 6,7-dimethyl-8-ribityllumazine synthase (EC 2.5.1.78). Genes: ribH (C10C_0843, A0A2R8FC22)
  (2S)-2-hydroxy-3-oxobutyl phosphate + 5-amino-6-(D-ribitylamino)uracil = 6,7-dimethyl-8-(1-D-ribityl)lumazine + phosphate + 2 H2O + H(+) [RHEA:26152]

Pathway: riboflavin biosynthesis (cofactor biosynthesis) in Chlamydia serpentis.
